L-glutamate biosynthesis via GLT pathway in Serendipita vermifera MAFF 305830

Class: Amino-acid biosynthesis. Proteins placed by automatic annotation (unreviewed entries).

Sub-pathway: L-glutamate from 2-oxoglutarate and L-glutamine (NAD(+) route)
Step 1 of 1: glutamate synthase (NADH) (EC 1.4.1.14). Genes: M408DRAFT_326941 (A0A0C2XTW7)
  2 L-glutamate + NAD(+) = L-glutamine + 2-oxoglutarate + NADH + H(+) [RHEA:13753]
